Organism: Anthoceros agrestis
Source: MapMan bin assignment (PLAZA 5.0)

Genes assigned to this bin (1):
- AagrBONN_evm.TU.Sc2ySwM_228.3102

MapMan bin: Coenzyme metabolism > iron-sulfur cluster assembly machinery > mitochondrial ISC system > assembly phase > cysteine desulfurase (NFS1)
Identifier: 7.11.2.1.1
Parent bin: Coenzyme metabolism > iron-sulfur cluster assembly machinery > mitochondrial ISC system > assembly phase
